# Carbon fixation pathways in prokaryotes - Kangiella koreensis
KEGG pathway kko00720
Organism: Kangiella koreensis (Prokaryotes > Bacteria > other Gammaproteobacteria > Kangiella)
Projected from a reference pathway through KEGG orthologs, so not all of it need apply to this organism.
Class: Metabolism > Energy metabolism

Carbon fixation is an important pathway for autotrophs living in various environments. Plants and cyanobacteria fix CO2 as organic compounds using solar energy mainly by the reductive pentose phosphate cycle (also called Calvin cycle, Calvin-Benson cycle, or Calvin-Benson-Bassham cycle). There are, at least, five additional carbon fixation pathways known to exist in autotrophic bacteria and archaea, which differ in reducing compounds, energy source, and oxygen sensitivity of enzymes. (i) The reductive citric acid cycle (Arnon-Buchanan cycle) is found in microaerophiles and anaerobes, such as green sulfur bacteria. In one complete turn of this cycle, four molecules of CO2 are fixed by the enzymes that are sensitive to oxygen, resulting in the production of one molecule of oxaloacetate, which is itself an intermediate of the cycle. (ii) The reductive acetyl-CoA pathway (Wood-Ljungdahl pathway) is found in strictly anaerobic bacteria and archaea (Proteobacteria, Planctomycetes, Spirochaetes, and Euryarchaeota), some of which are methane-forming. A bifunctional enzyme, carbon monoxide dehydrogenase/acetyl-CoA synthase, catalyzes the reactions from CO2 to CO and from CO2 to a methyl group, and then to generate acetyl-CoA. (iii) The 3-hydroxypropionate bicycle is found in some green non-sulphur bacteria of the family Chloroflexaceae. In one complete turn of this bicycle, three molecules of bicarbonate are converted into one molecule of pyruvate. In addition, this bicycle provides the secondary benefit of useful intermediates for biosynthesis: acetyl-CoA, glyoxylate, and succinyl-CoA. (iv) The hydroxypropionate-hydroxybutyrate cycle is found in aerobic Crenarchaeota, Acidianus, Metallosphaera, and Sulfolobales. Some of the intermediates and the carboxylation reactions are the same as in the 3-hydroxypropionate bicycle. One complete turn of this cycle generates two molecules of acetyl-CoA, one of which is reutilized in the the cycle and the other is removed for cell material biosynthesis. (v) The dicarboxylate-hydroxybutyrate cycle was named after its intermediates: succinate (a kind of dicarboxylate) and hydroxybutyrate. This cycle has been found only in Ignicoccus hospitals, a strictly anaerobic hyperthermophilic archaea. Recent genome study suggests that this cycle may exist in Desulfurococcales (to which Ignicoccus belongs) and Thermoproteales (a taxon close to the origin of archaea). The first half of the cycle, from acetyl-CoA to succinate-CoA, corresponds to the reductive citric acid cycle and the latter half of the cycle, from succinate-CoA to two molecules of acetyl-CoA, corresponds to the hydroxypropionate-hydroxybutyrate cycle.

Reductive citrate cycle (Arnon-Buchanan cycle) (module M00173, partly present)
(1) Acetyl-CoA => Pyruvate. Reaction R01196 or R10866. No gene is listed for this step.
(2) Pyruvate => Phosphoenolpyruvate. ATP + Pyruvate + H2O <=> AMP + Phosphoenolpyruvate + Orthophosphate (R00199, EC 2.7.9.2). Catalysed by pyruvate, water dikinase: Kkor_1420.
(3) Phosphoenolpyruvate => Oxaloacetate. Reaction R00345. No gene is listed for this step.
(4) Oxaloacetate => (S)-Malate. (S)-Malate + NAD+ <=> Oxaloacetate + NADH + H+ (R00342, EC 1.1.1.37). Catalysed by malate dehydrogenase: Kkor_2420.
(5) (S)-Malate <=> Fumarate. (S)-Malate <=> Fumarate + H2O (R01082, EC 4.2.1.2). Catalysed by fumarate hydratase, class I: Kkor_0997; fumarate hydratase, class II: Kkor_1778.
(6) Fumarate <=> Succinate. Quinone + Succinate <=> Hydroquinone + Fumarate (R02164, EC 1.3.5.1). Catalysed by succinate dehydrogenase flavoprotein subunit: Kkor_1543; succinate dehydrogenase iron-sulfur subunit: Kkor_1542; succinate dehydrogenase cytochrome b subunit: Kkor_1545; succinate dehydrogenase membrane anchor subunit: Kkor_1544.
(7) Succinate => Succinyl-CoA. ATP + Succinate + CoA <=> ADP + Orthophosphate + Succinyl-CoA (R00405, EC 6.2.1.5). Catalysed by succinyl-CoA synthetase alpha subunit: Kkor_1538; succinyl-CoA synthetase beta subunit: Kkor_1539.
(8) Succinyl-CoA => 2-Oxoglutarate. Reaction R01197. No gene is listed for this step.
(9) 2-Oxoglutarate => Isocitrate. Isocitrate + NADP+ <=> 2-Oxoglutarate + CO2 + NADPH + H+ (R00267, EC 1.1.1.42). Catalysed by isocitrate dehydrogenase: Kkor_1100.
(10) Isocitrate => cis-Aconitate. Isocitrate <=> cis-Aconitate + H2O (R01900, EC 4.2.1.3). Catalysed by aconitate hydratase: Kkor_2204; aconitate hydratase 2 / 2-methylisocitrate dehydratase: Kkor_1049.
(11) cis-Aconitate => Citrate. Citrate <=> cis-Aconitate + H2O (R01325, EC 4.2.1.3). Catalysed by aconitate hydratase: Kkor_2204; aconitate hydratase 2 / 2-methylisocitrate dehydratase: Kkor_1049.
(12) Citrate => (3S)-Citryl-CoA. Reaction R01322. No gene is listed for this step.
(13) (3S)-Citryl-CoA => Oxaloacetate + Acetyl-CoA. Reaction R00354. No gene is listed for this step.

Further reactions
Acetyl-CoA => Malonyl-CoA. ATP + Acetyl-CoA + HCO3- <=> ADP + Orthophosphate + Malonyl-CoA (R00742, EC 6.4.1.2). Catalysed by acetyl-CoA carboxylase, biotin carboxylase subunit: Kkor_0254; acetyl-CoA carboxylase carboxyl transferase subunit alpha: Kkor_1878; acetyl-CoA carboxylase carboxyl transferase subunit beta: Kkor_1484; acetyl-CoA carboxylase biotin carboxyl carrier protein: Kkor_0255.
L-erythro-3-Methylmalyl-CoA => 2-Methylfumaryl-CoA. L-erythro-3-Methylmalyl-CoA <=> 2-Methylfumaryl-CoA + H2O (R05076, EC 4.2.1.148). Catalysed by 2-methylfumaryl-CoA hydratase: Kkor_1561.
Acetoacetyl-CoA => Acetyl-CoA. 2 Acetyl-CoA <=> CoA + Acetoacetyl-CoA (R00238, EC 2.3.1.9). Catalysed by acetyl-CoA C-acetyltransferase: Kkor_1060.
10-Formyltetrahydrofolate => 5,10-Methenyltetrahydrofolate. 5,10-Methenyltetrahydrofolate + H2O <=> 10-Formyltetrahydrofolate + H+ (R01655, EC 3.5.4.9). Catalysed by methylenetetrahydrofolate dehydrogenase (NADP+) / methenyltetrahydrofolate cyclohydrolase: Kkor_1959.
5,10-Methenyltetrahydrofolate => 5,10-Methylenetetrahydrofolate. 5,10-Methylenetetrahydrofolate + NADP+ <=> 5,10-Methenyltetrahydrofolate + NADPH (R01220, EC 1.5.1.5). Catalysed by methylenetetrahydrofolate dehydrogenase (NADP+) / methenyltetrahydrofolate cyclohydrolase: Kkor_1959.
5,10-Methylenetetrahydrofolate => 5-Methyltetrahydrofolate. 5-Methyltetrahydrofolate + NAD+ <=> 5,10-Methylenetetrahydrofolate + NADH + H+ (R07168, EC 1.5.1.54). Catalysed by methylenetetrahydrofolate reductase (NADH): Kkor_1610.
Acetate => Acetyl-CoA. ATP + Acetate + CoA <=> AMP + Diphosphate + Acetyl-CoA (R00235, EC 6.2.1.1). Catalysed by acetyl-CoA synthetase: Kkor_0349, Kkor_1563.

Compounds on the reference map, across all species
CO2; Pyruvate; Acetyl-CoA; 2-Oxoglutarate; Acetate; Oxaloacetate; Succinate; Glyoxylate; Formate; Phosphoenolpyruvate; Malonyl-CoA; Succinyl-CoA; Propanoyl-CoA; Tetrahydrofolate; Fumarate; 5,10-Methylenetetrahydrofolate; (S)-Malate; Citrate; 3-Oxopropanoate; Acetyl phosphate; Succinate semialdehyde; 10-Formyltetrahydrofolate; CO; HCO3-; Isocitrate; Acetoacetyl-CoA; cis-Aconitate; 5-Methyltetrahydrofolate; 5,10-Methenyltetrahydrofolate; (3S)-Citryl-CoA; (S)-Methylmalonyl-CoA; Crotonoyl-CoA; Propenoyl-CoA; 4-Hydroxybutanoic acid; (3S)-Citramalyl-CoA; 3-Hydroxypropanoate; (S)-3-Hydroxybutanoyl-CoA; (R)-Methylmalonyl-CoA; L-Malyl-CoA; 3-Hydroxypropionyl-CoA; L-erythro-3-Methylmalyl-CoA; 2-Methylfumaryl-CoA; 4-Hydroxybutyryl-CoA; 3-Methylfumaryl-CoA

Related pathways
Carbon fixation by Calvin cycle
